Urate degradation in Aspergillus heteromorphus CBS 117.55

Class: Purine metabolism. Proteins placed by automatic annotation (unreviewed entries).

Sub-pathway: (S)-allantoin from urate
Step 1 of 3: factor independent urate hydroxylase (EC 1.7.3.3). Genes: BO70DRAFT_364568 (A0A317VH27)
  urate + O2 + H2O = 5-hydroxyisourate + H2O2 [RHEA:21368]
